Pathway: Sulfur relay system - Rhodococcus triatomae
KEGG pathway rtm04122
Organism: Rhodococcus triatomae (Prokaryotes > Bacteria > Actinomycetota > Rhodococcus)
Genes are placed on KEGG's reference pathway by orthology. The organism may not use every step.
Class: Genetic Information Processing > Folding, sorting and degradation

Interactions and regulation (reference wiring, genes placed by orthology):
G4H71_18660 [iscS] activates G4H71_04275 [TST]/G4H71_06470 [TST]/G4H71_17620 [TST].
G4H71_02330 [moaD]/G4H71_18455 [moaD] binds moeZ.
G4H71_02330 [moaD]/G4H71_18455 [moaD] activates G4H71_18435 [MOCS2B].
G4H71_18660 [iscS] activates moeZ.

Genes:
G4H71_18660: cysteine desulfurase [K04487; EC 2.8.1.7]
G4H71_04275: sulfurtransferase [K01011; EC 2.8.1.1, 2.8.1.2]
G4H71_06470: sulfurtransferase [K01011; EC 2.8.1.1, 2.8.1.2]
G4H71_17620: sulfurtransferase [K01011; EC 2.8.1.1, 2.8.1.2]
mnmA (G4H71_18665): tRNA 2-thiouridine(34) synthase MnmA [K00566; EC 2.8.1.13]
G4H71_18435: molybdenum cofactor biosynthesis protein MoaE [K03635; EC 2.8.1.12]
moaA (G4H71_18450): GTP 3',8-cyclase MoaA [K03639; EC 4.1.99.22]
G4H71_02330: MoaD/ThiS family protein [K03636]
G4H71_18455: MoaD/ThiS family protein [K03636]
moeZ (G4H71_17990): adenylyltransferase/sulfurtransferase MoeZ [K21147; EC 2.7.7.80, 2.7.7.-, 2.8.1.11, 2.8.1.-]
G4H71_18440: bifunctional molybdenum cofactor biosynthesis protein MoaC/MoaB [K03637; EC 4.6.1.17]
thiS (G4H71_14660): sulfur carrier protein ThiS [K03154]
G4H71_02325: cysteine synthase [K21148; EC 2.5.1.113]
G4H71_02335: M67 family metallopeptidase [K21140; EC 3.13.1.6]
